# ErbB signaling pathway - Gallus gallus (chicken)
KEGG pathway gga04012
Organism: Gallus gallus (chicken) (Eukaryotes > Animals > Birds > Galliformes)
Derived from the reference map by orthology, which does not show that the pathway is active here.
Class: Environmental Information Processing > Signal transduction

The ErbB family of receptor tyrosine kinases (RTKs) couples binding of extracellular growth factor ligands to intracellular signaling pathways regulating diverse biologic responses, including proliferation, differentiation, cell motility, and survival. Ligand binding to the four closely related members of this RTK family -epidermal growth factor receptor (EGFR, also known as ErbB-1 or HER1), ErbB-2 (HER2), ErbB-3 (HER3), and ErbB-4 (HER4)-induces the formation of receptor homo- and heterodimers and the activation of the intrinsic kinase domain, resulting in phosphorylation on specific tyrosine residues (pY) within the cytoplasmic tail. Signaling effectors containing binding pockets for pY-containing peptides are recruited to activated receptors and induce the various signaling pathways. The Shc- and/or Grb2-activated mitogen-activated protein kinase (MAPK) pathway is a common target downstream of all ErbB receptors. Similarly, the phosphatidylinositol-3-kinase (PI-3K) pathway is directly or indirectly activated by most ErbBs. Several cytoplasmic docking proteins appear to be recruited by specific ErbB receptors and less exploited by others. These include the adaptors Crk, Nck, the phospholipase C gamma (PLCgamma), the intracellular tyrosine kinase Src, or the Cbl E3 ubiquitin protein ligase.

Interactions and regulation (reference wiring, genes placed by orthology)
- Key: -> activation, -| inhibition, => induced expression, =| repressed expression, --- binding, -+- dissociation, ..> indirect effect, -/- lost interaction, ... state change.
- EGF -> EGFR
- EGFR -> PLCG1/PLCG1L/PLCG2 (phosphorylation)
- PLCG1/PLCG1L/PLCG2 is linked to CAMK2B group (CAMK2B, CAMK2A, CAMK2G, CAMK2D) via D-myo-Inositol 1,4,5-trisphosphate
- PLCG1/PLCG1L/PLCG2 is linked to PRKCA via Diacylglycerol
- EGFR -> PLCG1/PLCG1L/PLCG2 (phosphorylation)
- TGFA -> EGFR
- AREG -> EGFR

Genes
- EGF (408035): pro-epidermal growth factor precursor [K04357]
- TGFA (414743): protransforming growth factor alpha precursor [K08774]
- AREG (428752): amphiregulin precursor [K09782]
- EGFR (396494): epidermal growth factor receptor precursor [K04361; EC 2.7.10.1]
- ERBB2 (426130): receptor tyrosine-protein kinase erbB-2 precursor [K05083; EC 2.7.10.1]
- PLCG1 (419175): 1-phosphatidylinositol 4,5-bisphosphate phosphodiesterase gamma-1 isoform X1 [K01116; EC 3.1.4.11]
- PLCG1L (776273): 1-phosphatidylinositol 4,5-bisphosphate phosphodiesterase gamma-1 isoform X2 [K01116; EC 3.1.4.11]
- PLCG2 (415805): 1-phosphatidylinositol 4,5-bisphosphate phosphodiesterase gamma-2 [K05859; EC 3.1.4.11]
- CAMK2B (374174): calcium/calmodulin-dependent protein kinase type II subunit beta [K04515; EC 2.7.11.17]
- CAMK2A (374175): calcium/calmodulin-dependent protein kinase type II subunit alpha [K04515; EC 2.7.11.17]
- CAMK2G (423737): calcium/calmodulin-dependent protein kinase type II subunit gamma isoform X1 [K04515; EC 2.7.11.17]
- CAMK2D (422688): calcium/calmodulin-dependent protein kinase type II delta chain [K04515; EC 2.7.11.17]
- PRKCA (417430): protein kinase [K02677; EC 2.7.11.13]
